Isopentenyl diphosphate biosynthesis via DXP pathway in Pedobacter psychrodurus

Class: Isoprenoid biosynthesis. Proteins placed by automatic annotation (unreviewed entries).

Sub-pathway: isopentenyl diphosphate from 1-deoxy-D-xylulose 5-phosphate
Step 1 of 6: 1-deoxy-D-xylulose-5-phosphate reductoisomerase (EC 1.1.1.267). Genes: dxr (EZ456_19565, A0A4R0PJN6)
  2-C-methyl-D-erythritol 4-phosphate + NADP(+) = 1-deoxy-D-xylulose 5-phosphate + NADPH + H(+) [RHEA:13717]
Step 2 of 6: 2-C-methyl-D-erythritol 4-phosphate cytidylyltransferase (EC 2.7.7.60). Genes: ispD (EZ456_05350, A0A4R0Q1Q6)
  2-C-methyl-D-erythritol 4-phosphate + CTP + H(+) = 4-CDP-2-C-methyl-D-erythritol + diphosphate [RHEA:13429]
Step 3 of 6: 4-(cytidine 5'-diphospho)-2-C-methyl-D-erythritol kinase (EC 2.7.1.148). Genes: ispE (EZ456_16450, A0A4R0PX11)
  4-CDP-2-C-methyl-D-erythritol + ATP = 4-CDP-2-C-methyl-D-erythritol 2-phosphate + ADP + H(+) [RHEA:18437]
Step 4 of 6: 2-C-methyl-D-erythritol 2,4-cyclodiphosphate synthase (EC 4.6.1.12). Genes: ispF (EZ456_20115, A0A4R0PIV4)
  4-CDP-2-C-methyl-D-erythritol 2-phosphate = 2-C-methyl-D-erythritol 2,4-cyclic diphosphate + CMP [RHEA:23864]
Step 5 of 6: (E)-4-hydroxy-3-methylbut-2-enyl-diphosphate synthase (flavodoxin) (EC 1.17.7.3); (E)-4-hydroxy-3-methylbut-2-enyl-diphosphate synthase (ferredoxin) (EC 1.17.7.1). Genes: ispG (EZ456_22190, A0A4R0PJA7)
  (2E)-4-hydroxy-3-methylbut-2-enyl diphosphate + oxidized [flavodoxin] + H2O + 2 H(+) = 2-C-methyl-D-erythritol 2,4-cyclic diphosphate + reduced [flavodoxin] [RHEA:43604]
  (2E)-4-hydroxy-3-methylbut-2-enyl diphosphate + 2 oxidized [2Fe-2S]-[ferredoxin] + H2O = 2-C-methyl-D-erythritol 2,4-cyclic diphosphate + 2 reduced [2Fe-2S]-[ferredoxin] + H(+) [RHEA:26119]
Step 6 of 6: 4-hydroxy-3-methylbut-2-enyl diphosphate reductase (EC 1.17.7.4). Genes: ispH (EZ456_19010, A0A4R0PR68)
  isopentenyl diphosphate + 2 oxidized [2Fe-2S]-[ferredoxin] + H2O = (2E)-4-hydroxy-3-methylbut-2-enyl diphosphate + 2 reduced [2Fe-2S]-[ferredoxin] + 2 H(+) [RHEA:24488]
  dimethylallyl diphosphate + 2 oxidized [2Fe-2S]-[ferredoxin] + H2O = (2E)-4-hydroxy-3-methylbut-2-enyl diphosphate + 2 reduced [2Fe-2S]-[ferredoxin] + 2 H(+) [RHEA:24825]
